Organism: Sequoiadendron giganteum
Source: MapMan bin assignment (PLAZA 5.0)

H/ACA small nucleolar ribonucleoprotein (snoRNP) complex (7):
SEGI_15035, SEGI_15076, SEGI_22907, SEGI_26494, SEGI_32651, SEGI_34651, SEGI_36208

MapMan bin: Protein biosynthesis > ribosome biogenesis > rRNA biosynthesis > post-transcriptional rRNA modification > pseudouridylation
Identifier: 17.1.1.2.2
Parent bin: Protein biosynthesis > ribosome biogenesis > rRNA biosynthesis > post-transcriptional rRNA modification
Child terms with annotated genes: Protein biosynthesis > ribosome biogenesis > rRNA biosynthesis > post-transcriptional rRNA modification > pseudouridylation > H/ACA small nucleolar ribonucleoprotein (snoRNP) rRNA pseudouridylation complex (7)
